GDP-L-fucose biosynthesis via de novo pathway in Mycobacterium gastri

Class: Nucleotide-sugar biosynthesis. Proteins placed by automatic annotation (unreviewed entries).

Sub-pathway: GDP-L-fucose from GDP-alpha-D-mannose
Step 2 of 2: GDP-L-fucose synthase (EC 1.1.1.271). Genes: fcl (AWC07_23060, A0A1X1VZ38)
  GDP-beta-L-fucose + NADP(+) = GDP-4-dehydro-alpha-D-rhamnose + NADPH + H(+) [RHEA:18885]
